# Carbon fixation pathways in prokaryotes - Sphaerotilus microaerophilus
KEGG pathway smio00720
Organism: Sphaerotilus microaerophilus (Prokaryotes > Bacteria > Betaproteobacteria > Sphaerotilus)
Derived from the reference map by orthology, which does not show that the pathway is active here.
Class: Metabolism > Energy metabolism

Phosphate acetyltransferase-acetate kinase pathway, acetyl-CoA => acetate (module M00579, complete in this genome):
(1) Acetyl-CoA <=> Acetyl phosphate. Acetyl-CoA + Orthophosphate <=> CoA + Acetyl phosphate (R00230, EC 2.3.1.8). Catalysed by phosphate acetyltransferase: CATMQ487_09670, CATMQ487_12410.
(2) Acetyl phosphate <=> Acetate. ATP + Acetate <=> ADP + Acetyl phosphate (R00315, EC 2.7.2.1). Catalysed by acetate kinase: ackA_1 (CATMQ487_09650), ackA_2 (CATMQ487_12400).

Reductive citrate cycle (Arnon-Buchanan cycle) (module M00173, partly present):
(1) Acetyl-CoA => Pyruvate. 2 Reduced ferredoxin + Acetyl-CoA + CO2 + 2 H+ <=> 2 Oxidized ferredoxin + Pyruvate + CoA (R01196, EC 1.2.7.1, 1.2.7.11). Catalysed by pyruvate ferredoxin oxidoreductase alpha subunit: porA (CATMQ487_04650); pyruvate ferredoxin oxidoreductase beta subunit: CATMQ487_04660; pyruvate ferredoxin oxidoreductase gamma subunit: CATMQ487_04640; 2-oxoglutarate/2-oxoacid ferredoxin oxidoreductase subunit alpha: CATMQ487_45440; 2-oxoglutarate/2-oxoacid ferredoxin oxidoreductase subunit beta: CATMQ487_45430.
(2) Pyruvate => Phosphoenolpyruvate. ATP + Pyruvate + H2O <=> AMP + Phosphoenolpyruvate + Orthophosphate (R00199, EC 2.7.9.2). Catalysed by pyruvate, water dikinase: ppsA (CATMQ487_36530). Alternatively: ATP + Pyruvate + Orthophosphate <=> AMP + Phosphoenolpyruvate + Diphosphate (R00206, EC 2.7.9.1). Catalysed by pyruvate, orthophosphate dikinase: CATMQ487_04750.
(3) Phosphoenolpyruvate => Oxaloacetate. Orthophosphate + Oxaloacetate <=> H2O + Phosphoenolpyruvate + CO2 (R00345, EC 4.1.1.31). Catalysed by phosphoenolpyruvate carboxylase: ppc (CATMQ487_44600).
(4) Oxaloacetate => (S)-Malate. (S)-Malate + NAD+ <=> Oxaloacetate + NADH + H+ (R00342, EC 1.1.1.37). Catalysed by malate dehydrogenase: mdh (CATMQ487_20170).
(5) (S)-Malate <=> Fumarate. (S)-Malate <=> Fumarate + H2O (R01082, EC 4.2.1.2). Catalysed by fumarate hydratase, class I: CATMQ487_15480; fumarate hydratase, class II: fumC (CATMQ487_21120).
(6) Fumarate <=> Succinate. Quinone + Succinate <=> Hydroquinone + Fumarate (R02164, EC 1.3.5.1). Catalysed by succinate dehydrogenase flavoprotein subunit: sdhA (CATMQ487_20210); succinate dehydrogenase iron-sulfur subunit: sdhB (CATMQ487_20220); succinate dehydrogenase cytochrome b subunit: sdhC (CATMQ487_20190); succinate dehydrogenase membrane anchor subunit: sdhD (CATMQ487_20200).
(7) Succinate => Succinyl-CoA. ATP + Succinate + CoA <=> ADP + Orthophosphate + Succinyl-CoA (R00405, EC 6.2.1.5). Catalysed by succinyl-CoA synthetase alpha subunit: sucD_1 (CATMQ487_11680), sucD_2 (CATMQ487_17990); succinyl-CoA synthetase beta subunit: sucC_1 (CATMQ487_11690), sucC_2 (CATMQ487_18000).
(8) Succinyl-CoA => 2-Oxoglutarate. 2 Reduced ferredoxin + Succinyl-CoA + CO2 + 2 H+ <=> 2 Oxidized ferredoxin + 2-Oxoglutarate + CoA (R01197, EC 1.2.7.11, 1.2.7.3). Catalysed by 2-oxoglutarate/2-oxoacid ferredoxin oxidoreductase subunit alpha: CATMQ487_45440; 2-oxoglutarate/2-oxoacid ferredoxin oxidoreductase subunit beta: CATMQ487_45430.
(9) 2-Oxoglutarate => Isocitrate. Isocitrate + NADP+ <=> 2-Oxoglutarate + CO2 + NADPH + H+ (R00267, EC 1.1.1.42). Catalysed by isocitrate dehydrogenase: icd2 (CATMQ487_18090), icd (CATMQ487_21220).
(10) Isocitrate => cis-Aconitate. Isocitrate <=> cis-Aconitate + H2O (R01900, EC 4.2.1.3). Catalysed by aconitate hydratase 2 / 2-methylisocitrate dehydratase: acnB (CATMQ487_20130); aconitate hydratase A / 2-methylisocitrate dehydratase: acnA (CATMQ487_21110).
(11) cis-Aconitate => Citrate. Citrate <=> cis-Aconitate + H2O (R01325, EC 4.2.1.3). Catalysed by aconitate hydratase 2 / 2-methylisocitrate dehydratase: acnB; aconitate hydratase A / 2-methylisocitrate dehydratase: acnA.
(12) Citrate => (3S)-Citryl-CoA. Reaction R01322. No gene is listed for this step.
(13) (3S)-Citryl-CoA => Oxaloacetate + Acetyl-CoA. Reaction R00354. No gene is listed for this step.

Further reactions:
- Acetyl-CoA => Malonyl-CoA. ATP + Acetyl-CoA + HCO3- <=> ADP + Orthophosphate + Malonyl-CoA (R00742, EC 6.4.1.2). Catalysed by acetyl-CoA carboxylase, biotin carboxylase subunit: fabG_5 (CATMQ487_52050); acetyl-CoA carboxylase carboxyl transferase subunit alpha: accA (CATMQ487_21740); acetyl-CoA carboxylase carboxyl transferase subunit beta: accD (CATMQ487_21860); acetyl-CoA carboxylase biotin carboxyl carrier protein: fabE (CATMQ487_52040).
- (R)-Methylmalonyl-CoA <=> Succinyl-CoA (R00833, EC 5.4.99.2). Catalysed by methylmalonyl-CoA mutase: CATMQ487_18020.
- 3-Methylfumaryl-CoA => (3S)-Citramalyl-CoA. 3-Methylfumaryl-CoA + H2O <=> (3S)-Citramalyl-CoA (R09282, EC 4.2.1.153). Catalysed by 3-methylfumaryl-CoA hydratase: CATMQ487_21520.
- Acetoacetyl-CoA => Acetyl-CoA. 2 Acetyl-CoA <=> CoA + Acetoacetyl-CoA (R00238, EC 2.3.1.9). Catalysed by acetyl-CoA C-acetyltransferase: CATMQ487_03890, CATMQ487_16750, CATMQ487_32370, CATMQ487_34420, phbA (CATMQ487_34590), CATMQ487_47150, CATMQ487_48260.
- 10-Formyltetrahydrofolate => 5,10-Methenyltetrahydrofolate. 5,10-Methenyltetrahydrofolate + H2O <=> 10-Formyltetrahydrofolate + H+ (R01655, EC 3.5.4.9). Catalysed by methylenetetrahydrofolate dehydrogenase (NADP+) / methenyltetrahydrofolate cyclohydrolase: folD (CATMQ487_38980).
- 5,10-Methenyltetrahydrofolate => 5,10-Methylenetetrahydrofolate. 5,10-Methylenetetrahydrofolate + NADP+ <=> 5,10-Methenyltetrahydrofolate + NADPH (R01220, EC 1.5.1.5). Catalysed by methylenetetrahydrofolate dehydrogenase (NADP+) / methenyltetrahydrofolate cyclohydrolase: folD.
- 5,10-Methylenetetrahydrofolate => 5-Methyltetrahydrofolate. 5-Methyltetrahydrofolate + NAD+ <=> 5,10-Methylenetetrahydrofolate + NADH + H+ (R07168, EC 1.5.1.54). Catalysed by methylenetetrahydrofolate reductase (NADH): CATMQ487_03470, metF (CATMQ487_05160).
- Acetate => Acetyl-CoA. ATP + Acetate + CoA <=> AMP + Diphosphate + Acetyl-CoA (R00235, EC 6.2.1.1). Catalysed by acetyl-CoA synthetase: CATMQ487_08260, acsA (CATMQ487_15500), CATMQ487_22440.

Modules complete in this genome:
- Phosphate acetyltransferase-acetate kinase pathway, acetyl-CoA => acetate (M00579)
